One subsystem of Path2Models BMID000000141591, a genome-scale metabolic model of Rickettsia montanensis (strain OSU 85-930): 42 reactions and 7 genes.
The model assigns no subsystems; reactions are grouped by the KEGG pathway of their KEGG reaction, so a group may be only a fragment of its pathway. Arrows are two-way because the pipeline did not curate directions.

reaction | equation | compartment | EC | gene rule | PMID
R07765 | H(+) + NADH(2-) + (2E)-Octadecenoyl-[acp] <-> Octadecanoyl-[acyl-carrier protein] + NAD(+) | intracellular | 1.3.1.93 | MCI_06690 | -
Acyl-[acyl-carrier-protein],hydrogen-donor:oxygen oxidoreductase | Oleoyl-[acyl-carrier protein] + 2 H2O + an oxidized electron acceptor <-> Octadecanoyl-[acyl-carrier protein] + AH2 + dioxygen | intracellular | 1.14.19.2 | MCI_04480 | -
Hexadecanoyl-[acyl-carrier protein]:malonyl-CoA C-acyltransferase(decarboxylating, oxoacyl- and enoyl-reducing) | H(+) + NADH(2-) + trans-Hexadec-2-enoyl-[acp] <-> NAD(+) + palmitoyl-[acyl-carrier protein] | intracellular | 1.3.1.9, 2.3.1.86 | MCI_06690 | -
R07762 | CO(2) + 3-Oxostearoyl-[acp] + holo-[acyl-carrier protein] <-> carboxyacetyl-[acyl-carrier protein] + palmitoyl-[acyl-carrier protein] | intracellular | 2.3.1.179, 2.3.1.199, 2.3.1.41 | MCI_03170 | -
Hexadecanoyl-[acyl-carrier protein:malonyl-CoA C-acyltransferase(decarboxylating, oxoacyl- and enoyl-reducing and thioester-hydrolysing) | H(+) + trans-Hexadec-2-enoyl-[acp] + NADPH <-> NADP(+) + palmitoyl-[acyl-carrier protein] | intracellular | 1.3.1.10, 2.3.1.85 | MCI_06690 | -
R07763 | H(+) + 3-Oxostearoyl-[acp] + NADPH <-> 3-Hydroxyoctadecanoyl-[acp] + NADP(+) | intracellular | 1.1.1.100 | MCI_03160 | -
R07764 | H2O + (2E)-Octadecenoyl-[acp] <-> 3-Hydroxyoctadecanoyl-[acp] | intracellular | 4.2.1.134 | MCI_04190 | -
(3R)-3-Hydroxypalmitoyl-[acyl-carrier-protein]:NADP+ oxidoreductase | H(+) + 3-oxopalmitoyl-[acyl-carrier protein] + NADPH <-> (3R)-3-Hydroxypalmitoyl-[acyl-carrier protein] + NADP(+) | intracellular | 1.1.1.100, 2.3.1.85, 2.3.1.86 | MCI_03160 | -
(3R)-3-Hydroxypalmitoyl-[acyl-carrier-protein] hydro-lyase | H2O + trans-Hexadec-2-enoyl-[acp] <-> (3R)-3-Hydroxypalmitoyl-[acyl-carrier protein] | intracellular | 2.3.1.85, 2.3.1.86, 4.2.1.59, 4.2.1.61 | MCI_04190 | -
(3R)-3-Hydroxytetradecanoyl-[acyl-carrier-protein]:NADP+ oxidoreductase | H(+) + 3-Oxotetradecanoyl-[acp] + NADPH <-> (3R)-3-Hydroxytetradecanoyl-[acyl-carrier protein] + NADP(+) | intracellular | 1.1.1.100, 2.3.1.85, 2.3.1.86 | MCI_03160 | -
(3R)-3-Hydroxypalmitoyl-[acyl-carrier-protein] hydro-lyase | H2O + trans-Tetradec-2-enoyl-[acp] <-> (3R)-3-Hydroxytetradecanoyl-[acyl-carrier protein] | intracellular | 2.3.1.85, 2.3.1.86, 4.2.1.59, 4.2.1.61 | MCI_04190 | -
(3R)-3-Hydroxydodecanoyl-[acyl-carrier-protein]:NADP+ oxidoreductase | H(+) + 3-Oxododecanoyl-[acp] + NADPH <-> (R)-3-Hydroxydodecanoyl-[acp] + NADP(+) | intracellular | 1.1.1.100, 2.3.1.85, 2.3.1.86 | MCI_03160 | -
(3R)-3-Hydroxybutanoyl-[acyl-carrier-protein] hydro-lyase | H2O + trans-Dodec-2-enoyl-[acp] <-> (R)-3-Hydroxydodecanoyl-[acp] | intracellular | 2.3.1.85, 2.3.1.86, 4.2.1.58, 4.2.1.59, 4.2.1.60, 4.2.1.61 | MCI_04190 | -
(3R)-3-Hydroxydecanoyl-[acyl-carrier-protein]:NADP+ oxidoreductase | H(+) + 3-Oxodecanoyl-[acp] + NADPH <-> (3R)-3-Hydroxydecanoyl-[acyl-carrier protein] + NADP(+) | intracellular | 1.1.1.100, 2.3.1.85, 2.3.1.86 | MCI_03160 | -
(3R)-3-Hydroxybutanoyl-[acyl-carrier-protein] hydro-lyase | H2O + trans-Dec-2-enoyl-[acp] <-> (3R)-3-Hydroxydecanoyl-[acyl-carrier protein] | intracellular | 2.3.1.85, 2.3.1.86, 4.2.1.58, 4.2.1.59, 4.2.1.60, 4.2.1.61 | MCI_04190 | -
(3R)-3-Hydroxyoctanoyl-[acyl-carrier-protein]:NADP+ oxidoreductase | H(+) + 3-Oxooctanoyl-[acp] + NADPH <-> (3R)-3-Hydroxyoctanoyl-[acyl-carrier protein] + NADP(+) | intracellular | 1.1.1.100, 2.3.1.85, 2.3.1.86 | MCI_03160 | -
(3R)-3-Hydroxybutanoyl-[acyl-carrier-protein] hydro-lyase | H2O + trans-Oct-2-enoyl-[acp] <-> (3R)-3-Hydroxyoctanoyl-[acyl-carrier protein] | intracellular | 2.3.1.85, 2.3.1.86, 4.2.1.58, 4.2.1.59, 4.2.1.61 | MCI_04190 | -
(3R)-3-Hydroxyhexanoyl-[acyl-carrier-protein]:NADP+ oxidoreductase | H(+) + 3-Oxohexanoyl-[acp] + NADPH <-> (R)-3-Hydroxyhexanoyl-[acp] + NADP(+) | intracellular | 1.1.1.100, 2.3.1.85, 2.3.1.86 | MCI_03160 | -
(3R)-3-Hydroxybutanoyl-[acyl-carrier-protein] hydro-lyase | H2O + trans-Hex-2-enoyl-[acp] <-> (R)-3-Hydroxyhexanoyl-[acp] | intracellular | 2.3.1.85, 2.3.1.86, 4.2.1.58, 4.2.1.59 | MCI_04190 | -
(3R)-3-Hydroxybutanoyl-[acyl-carrier protein]:NADP+ oxidoreductase | H(+) + acetoacetyl-[acyl-carrier protein] + NADPH <-> NADP(+) + (3R)-3-Hydroxybutanoyl-[acyl-carrier protein] | intracellular | 1.1.1.100, 2.3.1.85, 2.3.1.86 | MCI_03160 | -
(3R)-3-Hydroxybutanoyl-[acyl-carrier-protein] hydro-lyase | H2O + But-2-enoyl-[acyl-carrier protein] <-> (3R)-3-Hydroxybutanoyl-[acyl-carrier protein] | intracellular | 4.2.1.58, 4.2.1.59 | MCI_04190 | -
Tetradecanoyl-[acyl-carrier protein]:malonyl-CoA C-acyltransferase(decarboxylating, oxoacyl- and enoyl-reducing and thioester-hydrolysing) | H(+) + trans-Tetradec-2-enoyl-[acp] + NADPH <-> NADP(+) + myristoyl-[acyl-carrier protein] | intracellular | 1.3.1.10, 2.3.1.85 | MCI_06690 | -
Tetradecanoyl-[acyl-carrier protein]:malonyl-[acyl-carrier-protein] C-acyltransferase (decarboxylating) | CO(2) + 3-oxopalmitoyl-[acyl-carrier protein] + holo-[acyl-carrier protein] <-> carboxyacetyl-[acyl-carrier protein] + myristoyl-[acyl-carrier protein] | intracellular | 2.3.1.179, 2.3.1.180, 2.3.1.41, 2.3.1.85, 2.3.1.86 | MCI_03170 | -
Acyl-[acyl-carrier-protein]:malonyl-[acyl-carrier-protein] C-acyltransferase (decarboxylating) | acetyl-[acyl-carrier protein] + carboxyacetyl-[acyl-carrier protein] <-> acetoacetyl-[acyl-carrier protein] + CO(2) + holo-[acyl-carrier protein] | intracellular | 2.3.1.179, 2.3.1.180, 2.3.1.41, 2.3.1.85, 2.3.1.86 | MCI_03230 or MCI_03170 | -
acetyl-CoA:[acyl-carrier-protein] S-acetyltransferase | CoA + acetyl-[acyl-carrier protein] <-> acetyl-CoA(4-) + holo-[acyl-carrier protein] | intracellular | 2.3.1.179, 2.3.1.180, 2.3.1.38, 2.3.1.41, 2.3.1.85, 2.3.1.86 | MCI_03230 | -
dodecanoyl-[acyl-carrier-protein]:malonyl-[acyl-carrier-protein] C-acyltransferase (decarboxylating) | CO(2) + 3-Oxotetradecanoyl-[acp] + holo-[acyl-carrier protein] <-> carboxyacetyl-[acyl-carrier protein] + a dodecanoyl-[acp] | intracellular | 2.3.1.179, 2.3.1.180, 2.3.1.41, 2.3.1.85, 2.3.1.86 | MCI_03170 | -
Dodecanoyl-[acyl-carrier protein]:malonyl-CoA C-acyltransferase(decarboxylating, oxoacyl- and enoyl-reducing) | H(+) + NADH(2-) + trans-Dodec-2-enoyl-[acp] <-> a dodecanoyl-[acp] + NAD(+) | intracellular | 1.3.1.9, 2.3.1.86 | MCI_06690 | -
Dodecanoyl-[acyl-carrier protein]: malonyl-CoA C-acyltransferase(decarboxylating, oxoacyl- and enoyl-reducing and thioester-hydrolysing) | H(+) + trans-Dodec-2-enoyl-[acp] + NADPH <-> NADP(+) + a dodecanoyl-[acp] | intracellular | 1.3.1.10, 2.3.1.85 | MCI_06690 | -
Decanoyl-[acyl-carrier protein]:malonyl-CoA C-acyltransferase(decarboxylating, oxoacyl- and enoyl-reducing and thioester-hydrolysing) | H(+) + trans-Dec-2-enoyl-[acp] + NADPH <-> decanoyl-[acyl-carrier protein] + NADP(+) | intracellular | 1.3.1.10, 2.3.1.85 | MCI_06690 | -
Decanoyl-[acyl-carrier protein]:malonyl-[acyl-carrier-protein] C-acyltransferase (decarboxylating) | CO(2) + 3-Oxododecanoyl-[acp] + holo-[acyl-carrier protein] <-> decanoyl-[acyl-carrier protein] + carboxyacetyl-[acyl-carrier protein] | intracellular | 2.3.1.179, 2.3.1.180, 2.3.1.41, 2.3.1.85, 2.3.1.86 | MCI_03170 | -
Decanoyl-[acyl-carrier protein]:malonyl-CoA C-acyltransferase(decarboxylating, oxoacyl- and enoyl-reducing) | H(+) + NADH(2-) + trans-Dec-2-enoyl-[acp] <-> decanoyl-[acyl-carrier protein] + NAD(+) | intracellular | 1.3.1.9, 2.3.1.86 | MCI_06690 | -
Tetradecanoyl-[acyl-carrier protein]:malonyl-CoA C-acyltransferase(decarboxylating, oxoacyl- and enoyl-reducing) | H(+) + NADH(2-) + trans-Tetradec-2-enoyl-[acp] <-> myristoyl-[acyl-carrier protein] + NAD(+) | intracellular | 1.3.1.9, 2.3.1.86 | MCI_06690 | -
Octanoyl-[acyl-carrier protein]:malonyl-CoA C-acyltransferase(decarboxylating, oxoacyl- and enoyl-reducing) | H(+) + NADH(2-) + trans-Oct-2-enoyl-[acp] <-> NAD(+) + octanoyl-[acyl-carrier protein] | intracellular | 1.3.1.9, 2.3.1.86 | MCI_06690 | -
Hexanoyl-[acyl-carrier protein]:malonyl-CoA C-acyltransferase(decarboxylating, oxoacyl- and enoyl-reducing) | H(+) + NADH(2-) + trans-Hex-2-enoyl-[acp] <-> Hexanoyl-[acp] + NAD(+) | intracellular | 1.3.1.9, 2.3.1.86 | MCI_06690 | -
hexanoyl-[acyl-carrier protein]:malonyl-[acyl-carrier-protein] C-acyltransferase (decarboxylating) | CO(2) + 3-Oxooctanoyl-[acp] + holo-[acyl-carrier protein] <-> carboxyacetyl-[acyl-carrier protein] + Hexanoyl-[acp] | intracellular | 2.3.1.179, 2.3.1.180, 2.3.1.41, 2.3.1.85, 2.3.1.86 | MCI_03170 | -
Hexanoyl-[acyl-carrier protein]:oxoacyl- and enoyl-reducing and thioester-hydrolysing) | H(+) + trans-Hex-2-enoyl-[acp] + NADPH <-> Hexanoyl-[acp] + NADP(+) | intracellular | 1.3.1.10, 2.3.1.85 | MCI_06690 | -
Octanoyl-[acyl-carrier protein]:malonyl-CoA C-acyltransferase(decarboxylating, oxoacyl- and enoyl-reducing and thioester-hydrolysing) | H(+) + trans-Oct-2-enoyl-[acp] + NADPH <-> NADP(+) + octanoyl-[acyl-carrier protein] | intracellular | 1.3.1.10, 2.3.1.85 | MCI_06690 | -
Butyryl-[acyl-carrier protein]:malonyl-CoA C-acyltransferase(decarboxylating, oxoacyl- and enoyl-reducing and thioester-hydrolysing) | H(+) + But-2-enoyl-[acyl-carrier protein] + NADPH <-> Butyryl-[acp] + NADP(+) | intracellular | 1.3.1.10 | MCI_06690 | -
butyryl-[acyl-carrier protein]:malonyl-[acyl-carrier-protein] C-acyltransferase (decarboxylating) | CO(2) + 3-Oxohexanoyl-[acp] + holo-[acyl-carrier protein] <-> carboxyacetyl-[acyl-carrier protein] + Butyryl-[acp] | intracellular | 2.3.1.179, 2.3.1.180, 2.3.1.41, 2.3.1.85, 2.3.1.86 | MCI_03170 | -
Butyryl-[acyl-carrier protein]:malonyl-CoA C-acyltransferase(decarboxylating, oxoacyl- and enoyl-reducing) | H(+) + NADH(2-) + But-2-enoyl-[acyl-carrier protein] <-> Butyryl-[acp] + NAD(+) | intracellular | 1.3.1.9, 2.3.1.86 | MCI_06690 | -
Octanoyl-[acyl-carrier protein]:malonyl-[acyl-carrier-protein] C-acyltransferase (decarboxylating) | CO(2) + 3-Oxodecanoyl-[acp] + holo-[acyl-carrier protein] <-> carboxyacetyl-[acyl-carrier protein] + octanoyl-[acyl-carrier protein] | intracellular | 2.3.1.179, 2.3.1.180, 2.3.1.41, 2.3.1.85, 2.3.1.86 | MCI_03170 | -
Malonyl-CoA:[acyl-carrier-protein] S-malonyltransferase | CoA + carboxyacetyl-[acyl-carrier protein] <-> malonyl-CoA(5-) + holo-[acyl-carrier protein] | intracellular | 2.3.1.0, 2.3.1.39, 2.3.1.85, 2.3.1.86 | MCI_02875 | -

Subsystem: Fatty acid biosynthesis